MapMan bin: Solute transport > carrier-mediated transport > CPA superfamily > CPA-1 family
Species: Ostreococcus lucimarinus
Database: MapMan bin assignment (Mercator4 X4, Ensembl Plants 39)
Identifier: 24.2.8.1
Parent bin: Solute transport > carrier-mediated transport > CPA superfamily
Child terms with annotated genes: Solute transport > carrier-mediated transport > CPA superfamily > CPA-1 family > proton:sodium cation antiporter (NHX-type) (2)

Solute transport > carrier-mediated transport > CPA superfamily > CPA-1 family > proton:sodium cation antiporter (NHX-type) (2):
OSTLU_1871, OSTLU_2316
